Ubiquinone and other terpenoid-quinone biosynthesis - Salinimonas iocasae
KEGG pathway salk00130
Organism: Salinimonas iocasae (Prokaryotes > Bacteria > other Gammaproteobacteria > Salinimonas)
The steps and any description are KEGG's general ones. This genome's genes are matched to them by orthology.
Class: Metabolism > Metabolism of cofactors and vitamins

[Ubiquinone biosynthesis, prokaryotes, chorismate (+ polyprenyl-PP) => ubiquinol (module M00117, complete in this genome)]
(1) Chorismate <=> 4-Hydroxybenzoate. 4-Hydroxybenzoate + Pyruvate <=> Chorismate (R01302, EC 4.1.3.40). Catalysed by chorismate lyase: FBQ74_00350.
(2) 4-Hydroxybenzoate + all-trans-Polyprenyl diphosphate => 4-Hydroxy-3-polyprenylbenzoate. all-trans-Polyprenyl diphosphate + 4-Hydroxybenzoate <=> 4-Hydroxy-3-polyprenylbenzoate + Diphosphate (R05000, EC 2.5.1.39). Catalysed by 4-hydroxybenzoate polyprenyltransferase: FBQ74_00355.
(3) 4-Hydroxy-3-polyprenylbenzoate => 2-Polyprenylphenol. 2-Polyprenylphenol + CO2 <=> 4-Hydroxy-3-polyprenylbenzoate (R04985, EC 4.1.1.98). Catalysed by 4-hydroxy-3-polyprenylbenzoate decarboxylase: ubiD (FBQ74_02310); flavin prenyltransferase: FBQ74_00890.
(4) 2-Polyprenylphenol => 2-Polyprenyl-6-hydroxyphenol. 2-Polyprenylphenol + NADPH + H+ + Oxygen <=> 2-Polyprenyl-6-hydroxyphenol + NADP+ + H2O (R08768, EC 1.14.13.240). Catalysed by 2-polyprenylphenol 6-hydroxylase: FBQ74_04630.
(5) 2-Polyprenyl-6-hydroxyphenol => 2-Polyprenyl-6-methoxyphenol. 2-Polyprenyl-6-hydroxyphenol + S-Adenosyl-L-methionine <=> 2-Polyprenyl-6-methoxyphenol + S-Adenosyl-L-homocysteine (R08769, EC 2.1.1.222). Catalysed by 2-polyprenyl-6-hydroxyphenyl methylase / 3-demethylubiquinone-9 3-methyltransferase: ubiG (FBQ74_01715), ubiG (FBQ74_07825).
(6) 2-Polyprenyl-6-methoxyphenol => 2-Methoxy-6-all-trans-polyprenyl-1,4-benzoquinol. 2-Polyprenyl-6-methoxyphenol + Oxygen <=> 2-Methoxy-6-all-trans-polyprenyl-1,4-benzoquinol + H2O (R12658, EC 1.14.13.-). Catalysed by 2-octaprenyl-6-methoxyphenol hydroxylase: ubiH (FBQ74_04625).
(7) 2-Methoxy-6-all-trans-polyprenyl-1,4-benzoquinol => 5-Methoxy-2-methyl-3-(all-trans-polyprenyl)benzene-1,4-diol. S-Adenosyl-L-methionine + 2-Methoxy-6-all-trans-polyprenyl-1,4-benzoquinol <=> S-Adenosyl-L-homocysteine + 5-Methoxy-2-methyl-3-(all-trans-polyprenyl)benzene-1,4-diol (R09737, EC 2.1.1.201). Catalysed by demethylmenaquinone methyltransferase / 2-methoxy-6-polyprenyl-1,4-benzoquinol methylase: ubiE (FBQ74_02210).
(8) 5-Methoxy-2-methyl-3-(all-trans-polyprenyl)benzene-1,4-diol => 3-Demethylubiquinol. 5-Methoxy-2-methyl-3-(all-trans-polyprenyl)benzene-1,4-diol + Reduced acceptor + Oxygen <=> 3-Demethylubiquinol + Acceptor + H2O (R12067, EC 1.14.99.60). Catalysed by 3-demethoxyubiquinol 3-hydroxylase: ubiF (FBQ74_10805).
(9) 3-Demethylubiquinol => Ubiquinol. S-Adenosyl-L-methionine + 3-Demethylubiquinol <=> S-Adenosyl-L-homocysteine + Ubiquinol (R12657, EC 2.1.1.64). Catalysed by 2-polyprenyl-6-hydroxyphenyl methylase / 3-demethylubiquinone-9 3-methyltransferase: ubiG.

[Further reactions]
- Demethylmenaquinol => Menaquinol. Demethylmenaquinol + S-Adenosyl-L-methionine <=> Menaquinol + S-Adenosyl-L-homocysteine (R09736, EC 2.1.1.163). Catalysed by demethylmenaquinone methyltransferase / 2-methoxy-6-polyprenyl-1,4-benzoquinol methylase: ubiE.
- Phylloquinone => Phylloquinol. Phylloquinone + NADH + H+ <=> Phylloquinol + NAD+ (R03816, EC 1.6.5.2). Catalysed by NAD(P)H dehydrogenase (quinone): wrbA (FBQ74_07740), FBQ74_16110.
- Links 2-Polyprenyl-3-methyl-6-methoxy-1,4-benzoquinone and 2-Polyprenyl-3-methyl-5-hydroxy-6-methoxy-1,4-benzoquinone. 2-Polyprenyl-3-methyl-6-methoxy-1,4-benzoquinone + Reduced acceptor + Oxygen <=> 2-Polyprenyl-3-methyl-5-hydroxy-6-methoxy-1,4-benzoquinone + Acceptor + H2O (R08775, EC 1.14.13.-). Catalysed by 3-demethoxyubiquinol 3-hydroxylase: ubiF.
- Menaquinone => Menaquinol. Menaquinone + H+ + NADH <=> Menaquinol + NAD+ (R02964, EC 1.6.5.2). Catalysed by NAD(P)H dehydrogenase (quinone): wrbA, FBQ74_16110.
- 3-(4-Hydroxyphenyl)pyruvate => Homogentisate. 3-(4-Hydroxyphenyl)pyruvate + Oxygen <=> Homogentisate + CO2 (R02521, EC 1.13.11.27). Catalysed by 4-hydroxyphenylpyruvate dioxygenase: hppD (FBQ74_12290).
- 2-Polyprenyl-6-methoxyphenol + Oxygen <=> 2-Polyprenyl-6-methoxy-1,4-benzoquinone + H2O (R08773, EC 1.14.13.-). Catalysed by 2-octaprenyl-6-methoxyphenol hydroxylase: ubiH.
- 2-Polyprenyl-6-methoxy-1,4-benzoquinone + S-Adenosyl-L-methionine <=> 2-Polyprenyl-3-methyl-6-methoxy-1,4-benzoquinone + S-Adenosyl-L-homocysteine (R08774). Catalysed by demethylmenaquinone methyltransferase / 2-methoxy-6-polyprenyl-1,4-benzoquinol methylase: ubiE.

[Modules complete in this genome]
- Ubiquinone biosynthesis, prokaryotes, chorismate (+ polyprenyl-PP) => ubiquinol (M00117)
